MapMan bin: Cellular respiration > oxidative phosphorylation > NADH dehydrogenase complex > non-core modules > alpha subcomplex > component NDUFA5/B13
Species: Oryza sativa Japonica Group
Database: MapMan bin assignment (MapMan store resource 541)
Identifier: 2.4.1.4.1.4
Parent bin: Cellular respiration > oxidative phosphorylation > NADH dehydrogenase complex > non-core modules > alpha subcomplex

Genes assigned to this bin (1):
- LOC4332639 (probable NADH dehydrogenase [ubiquinone] 1 alpha subcomplex subunit 5, mitochondrial)
